Lipoprotein biosynthesis (diacylglyceryl transfer) in Peptoclostridium litorale DSM 5388

Class: Protein modification. Proteins placed by automatic annotation (unreviewed entries).

Member: phosphatidylglycerol--prolipoprotein diacylglyceryl transferase (EC 2.5.1.145). Genes: lgt (CLIT_11c00400, A0A069RE41)
  L-cysteinyl-[prolipoprotein] + a 1,2-diacyl-sn-glycero-3-phospho-(1'-sn-glycerol) = an S-1,2-diacyl-sn-glyceryl-L-cysteinyl-[prolipoprotein] + sn-glycerol 1-phosphate + H(+) [RHEA:56712]
